5-phospho-alpha-D-ribose 1-diphosphate biosynthesis in Vandammella animalimorsus

Class: Metabolic intermediate biosynthesis. Proteins placed by automatic annotation (unreviewed entries).

Sub-pathway: 5-phospho-alpha-D-ribose 1-diphosphate from D-ribose 5-phosphate (route I)
Step 1 of 1: ribose-phosphate diphosphokinase (EC 2.7.6.1). Genes: prs (CK625_06875, A0A2A2AHN6)
  D-ribose 5-phosphate + ATP = 5-phospho-alpha-D-ribose 1-diphosphate + AMP + H(+) [RHEA:15609]
